Target: Apoh
Organism: Mus musculus (translated from human by orthology)
Evidence: text mining, prediction, high-throughput screens or automatic expansion of pathway diagrams; not curated as such by hand
Identifier: Q01339
Protein name: Beta-2-glycoprotein 1

Text-mined or predicted regulation:
- Transcription factors without a cited paper, each regulates transcription of Apoh: Bmal1, Mbd1, Mybl2 [ReMap, DoRothEA confidence D]; Ccnt2, Cebpb, E2f1, E2f6, Egr1, Fos, Gabpa, Gata1, Hdac2, Hey1, Irf1, Jun, Junb, Mafk, Max, Myc, Nrf1, Sin3a, Sirt6, Spi1, Tbp, Usf1, Yy1 [ENCODE-distal]; Cebpa, Ets1, Gata3, Runx1, Stat1 [PAZAR, DoRothEA confidence D]; Ctcf, Gata2, Tal1 [ENCODE-distal, PAZAR, DoRothEA confidence D]; Ep300, Jund [ENCODE-distal, ENCODE-proximal]; Etv4 [RegNetwork, TRED, DoRothEA confidence D]; Foxa1 [ENCODE-proximal, PAZAR, DoRothEA confidence D]; Foxa2, Tcf4 [ENCODE-proximal]; Hnf4a [ARACNe-GTEx, PAZAR, DoRothEA confidence D]